MapMan bin: Secondary metabolism > phenolics > flavonoid biosynthesis > polyketide/acetate pathway > 3-ketoacyl-CoA thiolase (KAT)
Species: Citrus clementina
Database: MapMan bin assignment (PLAZA 5.0)
Identifier: 9.2.2.1.3
Parent bin: Secondary metabolism > phenolics > flavonoid biosynthesis > polyketide/acetate pathway

Genes assigned to this bin (2):
- LOC18047636 (3-ketoacyl-CoA thiolase 2, peroxisomal)
- LOC18032615 (3-ketoacyl-CoA thiolase 2, peroxisomal)
